A KEGG organism pathway
Organism: Paraglaciecola sp. T6c (Prokaryotes > Bacteria > other Gammaproteobacteria > Paraglaciecola)
Derived from the reference map by orthology, which does not show that the pathway is active here.

[Genes]
  Patl_2894: heat shock protein Hsp90 [K04079]
  Patl_3582: heat shock protein Hsp20 [K13993]

This pathway is Protein processing in endoplasmic reticulum - Paraglaciecola sp. T6c.
KEGG pathway pat04141
Class: Genetic Information Processing > Folding, sorting and degradation
